# Valine, leucine and isoleucine degradation - Candidatus Nitrohelix vancouverensis
KEGG pathway nva00280
Organism: Candidatus Nitrohelix vancouverensis (Prokaryotes > Bacteria > Nitrospinota > Nitrohelix)
The steps and any description are KEGG's general ones. This genome's genes are matched to them by orthology.
Only part of this genome's gene assignments is listed here.
Class: Metabolism > Amino acid metabolism

[Reactions]
  L-Leucine <=> 4-Methyl-2-oxopentanoate. L-Leucine + 2-Oxoglutarate <=> 4-Methyl-2-oxopentanoate + L-Glutamate (R01090, EC 2.6.1.42). Catalysed by branched-chain amino acid aminotransferase: G3M78_11025.
  Enzyme N6-(dihydrolipoyl)lysine => Enzyme N6-(lipoyl)lysine. Enzyme N6-(dihydrolipoyl)lysine + NAD+ <=> Enzyme N6-(lipoyl)lysine + NADH + H+ (R07618, EC 1.8.1.4). Catalysed by dihydrolipoyl dehydrogenase: lpdA (G3M78_10710), G3M78_11995.
  Acetyl-CoA <=> Acetoacetyl-CoA. 2 Acetyl-CoA <=> CoA + Acetoacetyl-CoA (R00238, EC 2.3.1.9). Catalysed by acetyl-CoA C-acetyltransferase: G3M78_02490.
  Acetoacetate => Acetoacetyl-CoA. ATP + Acetoacetate + CoA <=> AMP + Diphosphate + Acetoacetyl-CoA (R01357, EC 6.2.1.16). Catalysed by acetoacetyl-CoA synthetase: G3M78_02495.
  L-Valine <=> 3-Methyl-2-oxobutanoic acid. L-Valine + 2-Oxoglutarate <=> 3-Methyl-2-oxobutanoic acid + L-Glutamate (R01214, EC 2.6.1.42). Catalysed by branched-chain amino acid aminotransferase: G3M78_11025.
  L-Isoleucine <=> (S)-3-Methyl-2-oxopentanoic acid. L-Isoleucine + 2-Oxoglutarate <=> (S)-3-Methyl-2-oxopentanoic acid + L-Glutamate (R02199, EC 2.6.1.42). Catalysed by branched-chain amino acid aminotransferase: G3M78_11025.
